DNA damage response > homologous recombination repair (HR) > BRCC DNA-damage response complex > component BRCC36
Erigeron canadensis, MapMan bin assignment (PLAZA 5.0)

Identifier: 14.3.2.2
Parent bin: DNA damage response > homologous recombination repair (HR) > BRCC DNA-damage response complex

Genes assigned to this bin (1):
- ECA234G2940
